# O-Antigen nucleotide sugar biosynthesis - Clavibacter quasicaliforniensis A4868
KEGG pathway cqs00541
Organism: Clavibacter quasicaliforniensis A4868
The steps and any description are KEGG's general ones. This genome's genes are matched to them by orthology.
Only part of this genome's gene assignments is listed here.
Class: Metabolism > Glycan biosynthesis and metabolism

[Reactions]
- N-Acetyl-alpha-D-glucosamine 1-phosphate => UDP-N-acetyl-alpha-D-glucosamine. UTP + N-Acetyl-alpha-D-glucosamine 1-phosphate <=> Diphosphate + UDP-N-acetyl-alpha-D-glucosamine (R00416, EC 2.7.7.23). Catalysed by bifunctional UDP-N-acetylglucosamine pyrophosphorylase / glucosamine-1-phosphate N-acetyltransferase: glmU (NL142_11880).
